A KEGG organism pathway
Organism: Agromyces archimandritae (Prokaryotes > Bacteria > Actinomycetota > Agromyces)
Derived from the reference map by orthology, which does not show that the pathway is active here.

Reactions
Phosphatidate => CDP-diacylglycerol. CTP + Phosphatidate <=> Diphosphate + CDP-diacylglycerol (R01799, EC 2.7.7.41). Catalysed by phosphatidate cytidylyltransferase: G127AT_14730.
1,2-Diacyl-sn-glycerol => Phosphatidate. ATP + 1,2-Diacyl-sn-glycerol <=> ADP + Phosphatidate (R02240, EC 2.7.1.107). Catalysed by diacylglycerol kinase (ATP): G127AT_14355.
sn-Glycero-3-phosphocholine => sn-Glycerol 3-phosphate + Choline. sn-Glycero-3-phosphocholine + H2O <=> Choline + sn-Glycerol 3-phosphate (R01030, EC 3.1.4.46). Catalysed by glycerophosphoryl diester phosphodiesterase: G127AT_00360, G127AT_02315, G127AT_11385.
sn-Glycerol 3-phosphate <=> Glycerone phosphate. sn-Glycerol 3-phosphate + NAD+ <=> Glycerone phosphate + NADH + H+ (R00842, EC 1.1.1.94). Catalysed by glycerol-3-phosphate dehydrogenase (NAD(P)+): G127AT_14445.
1-Acyl-sn-glycerol 3-phosphate => Phosphatidate. Phosphatidate + CoA <=> 1-Acyl-sn-glycerol 3-phosphate + Acyl-CoA (R02241, EC 2.3.1.51). Catalysed by 1-acyl-sn-glycerol-3-phosphate acyltransferase: G127AT_01255, G127AT_02540.
sn-Glycerol 3-phosphate <=> Glycerone phosphate. sn-Glycerol 3-phosphate + NADP+ <=> Glycerone phosphate + NADPH + H+ (R00844, EC 1.1.1.94). Catalysed by glycerol-3-phosphate dehydrogenase (NAD(P)+): G127AT_14445.
sn-Glycerol 3-phosphate <=> Glycerone phosphate. sn-Glycerol 3-phosphate + FAD <=> Glycerone phosphate + FADH2 (R00848, EC 1.1.5.3). Catalysed by glycerol-3-phosphate dehydrogenase: G127AT_04270.
sn-Glycero-3-phosphoethanolamine => Ethanolamine + sn-Glycerol 3-phosphate. sn-Glycero-3-phosphoethanolamine + H2O <=> Ethanolamine + sn-Glycerol 3-phosphate (R01470, EC 3.1.4.46). Catalysed by glycerophosphoryl diester phosphodiesterase: G127AT_00360, G127AT_02315, G127AT_11385.
CDP-diacylglycerol => Phosphatidylglycerophosphate. CDP-diacylglycerol + sn-Glycerol 3-phosphate <=> CMP + Phosphatidylglycerophosphate (R01801, EC 2.7.8.5). Catalysed by CDP-diacylglycerol---glycerol-3-phosphate 3-phosphatidyltransferase: pgsA (G127AT_01925).
CDP-diacylglycerol + Phosphatidylglycerol => Cardiolipin. Phosphatidylglycerol + CDP-diacylglycerol <=> Cardiolipin + CMP (R02030, EC 2.7.8.41). Catalysed by cardiolipin synthase (CMP-forming): G127AT_01305.
Phosphatidylglycerol => Cardiolipin. 2 Phosphatidylglycerol <=> Cardiolipin + Glycerol (R07390, EC 2.7.8.-). Catalysed by cardiolipin synthase A/B: cls (G127AT_04915).

The pathway described above: Glycerophospholipid metabolism - Agromyces archimandritae
KEGG pathway aarc00564
Class: Metabolism > Lipid metabolism
